Organism: Komagataella phaffii GS115. Proteins placed by automatic annotation (unreviewed entries).

Member. Genes: PAS_chr4_0038 (C4R6N9)
  ATP + H2O = ADP + phosphate + H(+) [RHEA:13065]
Other members. Genes: MEF1 (PAS_chr2-2_0409, C4R1X6)

Pathway: polypeptide chain elongation (protein biosynthesis) in Komagataella phaffii GS115.
